(R)-pantothenate biosynthesis in Niastella populi

Class: Cofactor biosynthesis. Proteins placed by automatic annotation (unreviewed entries).

Sub-pathway: (R)-pantoate from 3-methyl-2-oxobutanoate
Step 1 of 2: 3-methyl-2-oxobutanoate hydroxymethyltransferase (EC 2.1.2.11). Genes: panB (A4R26_04885, A0A1V9FDP5)
  (6R)-5,10-methylene-5,6,7,8-tetrahydrofolate + 3-methyl-2-oxobutanoate + H2O = 2-dehydropantoate + (6S)-5,6,7,8-tetrahydrofolate [RHEA:11824]

Sub-pathway: beta-alanine from L-aspartate
Step 1 of 1: aspartate 1-decarboxylase (EC 4.1.1.11). Genes: panD (A4R26_01230, A0A1V9GCR8)
  L-aspartate + H(+) = beta-alanine + CO2 [RHEA:19497]

Sub-pathway: (R)-pantothenate from (R)-pantoate and beta-alanine
Step 1 of 1: pantoate--beta-alanine ligase (AMP-forming) (EC 6.3.2.1). Genes: panC (A4R26_01235, A0A1V9GCZ1)
  (R)-pantoate + beta-alanine + ATP = (R)-pantothenate + AMP + diphosphate + H(+) [RHEA:10912]
